Xylan Metabolism in Bacillus trypoxylicola KCTC 13244
Subsystem of EMBL GEMs Bacillus trypoxylicola KCTC 13244, a genome-scale metabolic model of Bacillus trypoxylicola KCTC 13244. It holds 4 reactions and 2 genes.
The model file names no subsystems; reactions are grouped by the subsystem or pathway that their identifiers have in BiGG, VMH, KEGG or MetaCyc, so a group may be only a fragment of its pathway.

1. Alpha-glucuronidase, de-branching xylan
   H2O + Xylan (4 backbone units, 1 glcur side chain) <=> D-Glucuronate + Xylotetraose  (cytosol)
   Genes: WP_061950072.1

2. Exo-xylosidase
   3 H2O + Xylotetraose <=> 4 D-Xylose  (cytosol)

3. Xylanase (endo-acting) (extracellular)
   H2O + Xylan (12 backbone units, 3 glcur side chain) => Xylan (4 backbone units, 1 glcur side chain) + Xylan (8 backbone units, 2 glcur side chain)  (extracellular space)
   Genes: WP_061949927.1

4. Xylanase (endo-acting) (extracellular)
   H2O + Xylan (8 backbone units, 2 glcur side chain) => 2 Xylan (4 backbone units, 1 glcur side chain)  (extracellular space)
   Genes: WP_061949927.1